Citric Acid Cycle in Criblamydia sequanensis CRIB 18
Subsystem of EMBL GEMs Criblamydia sequanensis CRIB 18, a genome-scale metabolic model of Criblamydia sequanensis CRIB 18. It holds 9 reactions and 12 genes.
The model file names no subsystems; reactions are grouped by the subsystem or pathway that their identifiers have in BiGG, VMH, KEGG or MetaCyc, so a group may be only a fragment of its pathway.

1. Aconitase (ACONT), EC 4.2.1.3
   Citrate <=> Isocitrate  (cytosol)
   Genes: WP_041017451.1

2. Aconitase (half-reaction B, Isocitrate hydro-lyase) (ACONTb), EC 4.2.1.3
   Cis-Aconitate + H2O <=> Isocitrate  (cytosol)
   Genes: WP_041016765.1

3. Aconitase (half-reaction A, Citrate hydro-lyase) (ACONTa), EC 4.2.1.3
   Citrate <=> Cis-Aconitate + H2O  (cytosol)
   Genes: WP_041016765.1

4. Oxoglutarate dehydrogenase (dihydrolipoamide S-succinyltransferase) (AKGDb), EC 2.3.1.61
   CoA + S Succinyldihydrolipoamide => Succinyl-CoA + Dihydrolipoamide  (cytosol)
   Genes: WP_041017618.1

5. Succinyl-CoA synthetase (ADP-forming) (SUCOAS), EC 6.2.1.5
   ATP + CoA + Succinate <=> ADP + Phosphate + Succinyl-CoA  (cytosol)
   Genes: WP_041017693.1 and WP_041017694.1

6. 2-Oxogluterate dehydrogenase (AKGDH), EC 2.3.1.61
   2-Oxoglutarate + CoA + NAD+ => CO2 + NADH + Succinyl-CoA  (cytosol)
   Genes: WP_041017617.1 and WP_041017618.1 and WP_079977996.1

7. Fumarase (FUM), EC 4.2.1.2
   Fumarate + H2O <=> L-Malate  (cytosol)
   Genes: WP_041017515.1

8. 2 oxoglutarate decarboxylase (OXGDC), EC 4.1.1.71
   2-Oxoglutarate + H+ => CO2 + Succinic semialdehyde  (cytosol)
   Genes: WP_041017124.1

9. Succinate dehydrogenase (SUCD1), EC 1.3.5.1
   FADH2 + Fumarate => FAD + Succinate  (cytosol)
   Genes: WP_041017976.1 and WP_041017977.1 and WP_041017978.1